Lipid metabolism > sphingolipid metabolism > sphingolipid phosphorylation > long-chain base phosphate metabolism
Oryza sativa Japonica Group, MapMan bin assignment (MapMan store resource 541)

Identifier: 5.4.5.3
Parent bin: Lipid metabolism > sphingolipid metabolism > sphingolipid phosphorylation
Child terms with annotated genes: Lipid metabolism > sphingolipid metabolism > sphingolipid phosphorylation > long-chain base phosphate metabolism > sphingoid long-chain base kinase (LCBK1) (3); Lipid metabolism > sphingolipid metabolism > sphingolipid phosphorylation > long-chain base phosphate metabolism > sphingoid long-chain base kinase (LCBK2) (1); Lipid metabolism > sphingolipid metabolism > sphingolipid phosphorylation > long-chain base phosphate metabolism > sphingoid long-chain base phosphate phosphatase (SPP1) (1); Lipid metabolism > sphingolipid metabolism > sphingolipid phosphorylation > long-chain base phosphate metabolism > sphingosine-1-phosphate lyase (DPL1) (1)

Lipid metabolism > sphingolipid metabolism > sphingolipid phosphorylation > long-chain base phosphate metabolism > sphingoid long-chain base kinase (LCBK1) (3):
LOC4336541 LOC4344674 LOC4349120

Lipid metabolism > sphingolipid metabolism > sphingolipid phosphorylation > long-chain base phosphate metabolism > sphingoid long-chain base kinase (LCBK2) (1):
- LOC4331463 (sphingoid long-chain bases kinase 2, mitochondrial)

Lipid metabolism > sphingolipid metabolism > sphingolipid phosphorylation > long-chain base phosphate metabolism > sphingoid long-chain base phosphate phosphatase (SPP1) (1):
LOC4334495

Lipid metabolism > sphingolipid metabolism > sphingolipid phosphorylation > long-chain base phosphate metabolism > sphingosine-1-phosphate lyase (DPL1) (1):
- LOC4326459 (sphingosine-1-phosphate lyase-like)
